MapMan bin: Protein biosynthesis > ribosome biogenesis > large ribosomal subunit (LSU) > LSU proteome > component RPL24
Species: Cenchrus purpureus
Database: MapMan bin assignment (PLAZA 5.0)
Identifier: 17.1.2.1.25
Parent bin: Protein biosynthesis > ribosome biogenesis > large ribosomal subunit (LSU) > LSU proteome

Genes assigned to this bin (3):
- GWHGAORA020457
- GWHGAORA020488
- GWHGAORA050121
